# Lipid metabolism > glycerolipid biosynthesis > phosphatidylethanolamine > mitochondrial phosphatidylserine decarboxylation pathway > membrane juxtaposition-dependent route > MICOS complex

Organism: Gossypium hirsutum
Source: MapMan bin assignment (PLAZA 5.0)

Lipid metabolism > glycerolipid biosynthesis > phosphatidylethanolamine > mitochondrial phosphatidylserine decarboxylation pathway > membrane juxtaposition-dependent route > MICOS complex > component Mic60 (4):
Gohir.A11G198900, Gohir.A12G091122, Gohir.D11G225200, Gohir.D12G094600

Lipid metabolism > glycerolipid biosynthesis > phosphatidylethanolamine > mitochondrial phosphatidylserine decarboxylation pathway > membrane juxtaposition-dependent route > MICOS complex > component Mic10 (4):
- Gohir.A13G119100
- Gohir.A13G119200
- Gohir.D13G122900
- Gohir.D13G123000

Lipid metabolism > glycerolipid biosynthesis > phosphatidylethanolamine > mitochondrial phosphatidylserine decarboxylation pathway > membrane juxtaposition-dependent route > MICOS complex > component DGS1 (2):
- Gohir.A08G009400
- Gohir.D08G019500

Identifier: 5.2.4.3.2.1
Parent bin: Lipid metabolism > glycerolipid biosynthesis > phosphatidylethanolamine > mitochondrial phosphatidylserine decarboxylation pathway > membrane juxtaposition-dependent route
Child terms with annotated genes: Lipid metabolism > glycerolipid biosynthesis > phosphatidylethanolamine > mitochondrial phosphatidylserine decarboxylation pathway > membrane juxtaposition-dependent route > MICOS complex > component Mic60 (4); Lipid metabolism > glycerolipid biosynthesis > phosphatidylethanolamine > mitochondrial phosphatidylserine decarboxylation pathway > membrane juxtaposition-dependent route > MICOS complex > component Mic10 (4); Lipid metabolism > glycerolipid biosynthesis > phosphatidylethanolamine > mitochondrial phosphatidylserine decarboxylation pathway > membrane juxtaposition-dependent route > MICOS complex > component DGS1 (2)
